Organism: Nocardioides marinus. Proteins placed by automatic annotation (unreviewed entries).

Other members. Genes: pafA (BKA05_001724, A0A7Z0C4K2)

Pathway: protein pupylation (protein modification) in Nocardioides marinus.
